A KEGG organism pathway
Organism: Lutra lutra (Eurasian river otter) (Eukaryotes > Animals > Mammals > Carnivora)
Genes are placed on KEGG's reference pathway by orthology. The organism may not use every step.

[Interactions and regulation (reference wiring, genes placed by orthology)]
  1-Acyl-sn-glycerol 3-phosphate activates LPAR1/LPAR2/LPAR5.
  LPAR1/LPAR2/LPAR5 activates GNA12/GNA13.
  GNA12/GNA13 activates ARHGEF1/ARHGEF12.
  ARHGEF1/ARHGEF12 activates RHOA.
  RHOA activates ROCK1/ROCK2 and DIAPH1.
  RHOA inhibits RAC1 group (RAC1, RAC2, RAC3, 125101158 [RAC1]).
  RAC1 group activates IQGAP1/IQGAP3/IQGAP2, BAIAP2 and PAK1 group (PAK1, PAK2, PAK3, PAK4, PAK5, PAK6, 125102224 [PAK2]).
  RAC1 group inhibits the complex of ABI2 + NCKAP1/NCKAP1L + CYFIP2/CYFIP1.
  PAK1 group phosphorylates ARHGEF6/ARHGEF7 and LIMK1/LIMK2.
  PAK1 group inhibits MYLK3 group (MYLK3, MYLK4, MYLK, MYLK2) by phosphorylation.
  ARHGEF6/ARHGEF7 activates GIT1 and RAC1 group.
  ARHGEF6/ARHGEF7 inhibits ARHGEF1/ARHGEF12.
  GIT1 inhibits PXN.
  MYLK3 group phosphorylates MYL2 group (MYL2, MYL5, MYL7, MYL9, MYL10, MYL11, 125081395 [MYL12], 125081684 [MYL12], 125081685 [MYL12], 125093806 [MYL12]).
  LIMK1/LIMK2 inhibits CFL1/CFL2 by phosphorylation.
  The complex of ABI2 + NCKAP1/NCKAP1L + CYFIP2/CYFIP1 inhibits the complex of WASF1 + BRK1/125096712 [C3ORF10].
  The complex of WASF1 + BRK1/125096712 [C3ORF10] activates ACTR2 group (ACTR2, ACTR3B, ACTR3, ARPC1B, ARPC1A, ARPC2, ARPC3, ARPC4, ARPC5L, ARPC5, 125103129 [ACTR3], 125105596 [ACTR3], 125100740 [ARPC1A_B], 125100881 [ARPC1A_B], 125087769 [ARPC2], 125082686 [ARPC3], 125089149 [ARPC3], 125091865 [ARPC3]).
  BAIAP2 activates WASF2.
  WASF2 activates ACTR2 group.
  ROCK1/ROCK2 activates MYL2 group.
  ROCK1/ROCK2 phosphorylates SLC9A1, PIP5K1B group (PIP5K1B, PIP5K1A, PIP4K2B, PIP4K2C, PIP4K2A, PIKFYVE) and LIMK1/LIMK2.
  ROCK1/ROCK2 inhibits PPP1CA group (PPP1CA, PPP1CC, PPP1CB, PPP1R12A, PPP1R12B, PPP1R12C) by phosphorylation.
  PIP5K1B group is linked to VCL and ACTN4/ACTN1 via 1-Phosphatidyl-D-myo-inositol 4,5-bisphosphate/1-Phosphatidyl-1D-myo-inositol 3,4-bisphosphate.
  SLC9A1 activates EZR/RDX/125081651 [MSN].
  PPP1CA group inhibits MYL2 group by dephosphorylation.
  DIAPH1 activates PFN1 group (PFN1, PFN2, PFN3, PFN4, 125101659 [PFN]).
  CXCL12 activates CXCR4.
  CXCR4 activates GNA12/GNA13.
  F2 activates F2R.
  F2R activates GNA12/GNA13.
  INS activates INSRR group (INSRR, EGFR, FGFR1, FGFR2, FGFR3, FGFR4, PDGFRA, PDGFRB).
  INSRR group activates SOS2/SOS1.
  SOS2/SOS1 activates HRAS group (HRAS, KRAS, NRAS, RRAS, RRAS2, MRAS).
  HRAS group activates ARAF group (ARAF, BRAF, RAF1, MOS), PIK3CD group (PIK3CD, PIK3CA, PIK3CB, PIK3R2, PIK3R3, PIK3R1) and ARHGEF6.
  ARAF group phosphorylates MAP2K1/MAP2K2.
  MAP2K1/MAP2K2 phosphorylates MAPK1/MAPK3.
  MAPK1/MAPK3 inhibits ROCK1/ROCK2 by phosphorylation.
  ARHGEF6 activates RAC1 group.
  EGF group (EGF, FGF1, FGF2, FGF3, FGF4, FGF8, FGF22, FGF16, FGF17, FGF5, FGF20, FGF9, FGF10, FGF18, FGF7, FGF6, FGF19, FGF21, FGF23, PDGFA, PDGFB, PDGFD, PDGFC) activates INSRR group.
  FN1 activates ITGA1 group (ITGA1, ITGA2, ITGA2B, ITGA3, ITGA4, ITGA5, ITGA6, ITGA7, ITGA8, ITGA9, ITGA10, ITGA11, ITGAL, ITGAM, ITGAX, ITGAE, ITGB1, ITGB2, ITGB3, ITGB4, ITGB5, ITGB6, ITGB7, ITGB8, 125094948 [ITGAV], 125095857 [ITGAV], 125090667 [ITGAD], 125090668 [ITGAD]).
  ITGA1 group activates SRC and the complex of CRKL/CRK + BCAR1 + PTK2.
  SRC phosphorylates ARHGAP35.
  ARHGAP35 inhibits RHOA.
  The complex of CRKL/CRK + BCAR1 + PTK2 activates DOCK1.
  DOCK1 activates RAC1 group.
  Acetylcholine activates BDKRB1 group (BDKRB1, BDKRB2, CHRM1, CHRM2, CHRM3, CHRM4, CHRM5).
  BDKRB1 group activates GNG14 group (GNG14, GNG12, 125100232 [GNG12], 125102718 [GNG12]).
  GNG14 group activates FGD1/FGD3 and PAK1 group.
  FGD1/FGD3 activates CDC42/125094750 [CDC42]/125107993 [CDC42].
  CDC42/125094750 [CDC42]/125107993 [CDC42] activates PAK1 group, IQGAP1/IQGAP3/IQGAP2, DIAPH3 and WASL.
  DIAPH3 activates BAIAP2.
  BAIAP2 activates ENAH.
  WASL activates ACTR2 group.
  KNG1 activates BDKRB1 group.
  C5 group (C5, C6, C7, C8A, C8B, C8G, C9) activates AKT3/AKT2/AKT1.
  AKT3/AKT2/AKT1 activates RGCC by phosphorylation.
  RGCC activates RHOA.
  VAV2 group (VAV2, VAV1, VAV3, TIAM1) is linked to PIK3CD group via Phosphatidylinositol-3,4,5-trisphosphate.
  VAV2 group activates RAC1 group.
  APC2/APC activates SPATA13.
  SPATA13 activates RAC1 group.
  ACTG1 group (ACTG1, ACTB, 125092924 [ACTB_G1], 125093566 [ACTB_G1], 125102727 [ACTB_G1]) binds ACTR2 group.
  CYRIB/CYRIA inhibits RAC1 group.
  ACTG1 group binds CFL1/CFL2, PFN1 group and TMSB4X group (TMSB4X, 125081712 [TMSB4], 125092617 [TMSB4], 125092774 [TMSB4], 125099025 [TMSB4], 125099060 [TMSB4], 125100573 [TMSB4], 125105009 [TMSB4], 125106706 [TMSB4]).
  SSH1/SSH2/SSH3 dephosphorylates CFL1/CFL2.
  MYH10 group (MYH10, MYH14, MYH11, MYH9) binds ACTG1 group and MYL2 group.
  VCL is linked to PIP5K1B group via 1-Phosphatidyl-D-myo-inositol 4,5-bisphosphate/1-Phosphatidyl-1D-myo-inositol 3,4-bisphosphate.
  PIP5K1B group inhibits SCIN/GSN.

[Genes]
  RDX (125078203): radixin isoform X1 [K05762]
  CHRM4 (125078317): muscarinic acetylcholine receptor M4 [K04132]
  ARHGEF12 (125078375): rho guanine nucleotide exchange factor 12 isoform X1 [K07532]
  F2 (125078525): prothrombin [K01313; EC 3.4.21.5]
  HRAS (125078621): GTPase HRas isoform X1 [K02833]
  CFL1 (125079000): cofilin-1 isoform X1 [K05765]
  INS (125079072): insulin [K04526]
  CHRM1 (125079089): muscarinic acetylcholine receptor M1 [K04129]
  PDGFD (125079346): platelet derived growth factor C/D [K05450]
  PPP1CA (125079640): serine/threonine-protein phosphatase PP1-alpha catalytic subunit [K06269; EC 3.1.3.16]
  FGF19 (125079900): fibroblast growth factor 19-like [K22603]
  FGF3 (125079901): fibroblast growth factor 3-like [K04358]
  FGF4 (125080009): fibroblast growth factor 4 [K04358]
  PAK1 (125080073): serine/threonine-protein kinase PAK 1 [K04409; EC 2.7.11.1]
  RRAS2 (125080162): ras-related protein R-Ras2 [K07830]
  RHOA (125080203): transforming protein RhoA [K04513]
  EGFR (125080419): epidermal growth factor receptor [K04361; EC 2.7.10.1]
  BRAF (125080584): serine/threonine-protein kinase B-raf isoform X1 [K04365; EC 2.7.11.1]
  ACTR3B (125080717): actin-related protein 3B isoform X1 [K18584]
  SCIN (125080790): scinderin [K05768]
  WASL (125080930): neural Wiskott-Aldrich syndrome protein [K23612]
  ITGB8 (125081023): integrin beta-8 isoform X1 [K06591]
  CHRM2 (125081169): muscarinic acetylcholine receptor M2 [K04130]
  MYL7 (125081246): myosin regulatory light chain 2, atrial isoform isoform X1 [K12754]
  125081395: myosin regulatory light polypeptide 9-like [K12757]
  LPAR2 (125081630): lysophosphatidic acid receptor 2 [K04291]
  125081651: LOW QUALITY PROTEIN: moesin-like [K05763]
  125081684: myosin regulatory light polypeptide 9 isoform X1 [K12757]
  125081685: myosin regulatory light chain 12B [K12757]
  MAPK1 (125081690): mitogen-activated protein kinase 1 [K04371; EC 2.7.11.24]
  125081712: thymosin beta-4 [K05764]
  SSH1 (125081869): protein phosphatase Slingshot homolog 1-like isoform X1 [K05766; EC 3.1.3.16, 3.1.3.48]
  ROCK1 (125081945): rho-associated protein kinase 1 isoform X1 [K04514; EC 2.7.11.39]
  PXN (125081963): paxillin [K05760]
  CRKL (125082002): C-crk adapter molecule crk [K04438]
  PPP1CC (125082090): serine/threonine-protein phosphatase PP1-gamma catalytic subunit [K06269; EC 3.1.3.16]
  ARPC3 (125082193): actin-related protein 2/3 complex subunit 3 [K05756]
  PIK3R2 (125082268): phosphatidylinositol 3-kinase regulatory subunit beta [K02649]
  MYL2 (125082476): myosin regulatory light chain 2, ventricular/cardiac muscle isoform [K10351]
  LIMK2 (125082483): LIM domain kinase 2 isoform X1 [K05744; EC 2.7.11.1]
  125082686: actin-related protein 2/3 complex subunit 3-like [K05756]
  VAV2 (125083191): guanine nucleotide exchange factor VAV [K05730]
  C5 (125083237): complement component 5 [K03994]
  GSN (125083238): gelsolin isoform X1 [K05768]
  FGD3 (125083396): FYVE, RhoGEF and PH domain containing 3 [K05722]
  ARPC5L (125083440): actin-related protein 2/3 complex subunit 5-like protein [K05754]
  C8G (125083614): complement component 8 subunit gamma [K03999]
  LPAR1 (125083680): lysophosphatidic acid receptor 1 [K04289]
  PIP5K1B (125084047): phosphatidylinositol 4-phosphate 5-kinase type-1 beta isoform X1 [K00889; EC 2.7.1.68]
  GNG14 (125084299): putative guanine nucleotide-binding protein G(I)/G(S)/G(O) subunit gamma-14 [K04347]
  CXCL12 (125084462): stromal cell-derived factor 1 isoform X1 [K10031]
  FGFR2 (125084713): fibroblast growth factor receptor 2 isoform X1 [K05093; EC 2.7.10.1]
  FGF8 (125084892): fibroblast growth factor 8 isoform X1 [K04358]
  CHRM3 (125085095): muscarinic acetylcholine receptor M3 [K04131]
  VCL (125085203): vinculin isoform X1 [K05700]
  DOCK1 (125085231): dedicator of cytokinesis protein 1 isoform X1 [K13708]
  IQGAP3 (125085542): ras GTPase-activating-like protein IQGAP3 [K05767]
  INSRR (125085736): insulin receptor-related protein isoform X1 [K05086; EC 2.7.10.1]
  ENAH (125085752): enabled [K05746]
  ARPC5 (125086051): actin-related protein 2/3 complex subunit 5 [K05754]
  VAV1 (125086186): guanine nucleotide exchange factor VAV [K05730]
  PPP1R12B (125086313): protein phosphatase 1 regulatory subunit 12B isoform X1 [K12329]
  AKT3 (125086439): RAC-gamma serine/threonine-protein kinase isoform X1 [K04456; EC 2.7.11.1]
  RAC3 (125086620): Ras-related C3 botulinum toxin substrate 3 [K07861]
  MAP2K2 (125086704): dual specificity mitogen-activated protein kinase kinase 2 [K04369; EC 2.7.12.2]
  BAIAP2 (125086850): brain-specific angiogenesis inhibitor 1-associated protein 2 isoform X1 [K05627]
  PIP4K2B (125086951): phosphatidylinositol 5-phosphate 4-kinase type-2 beta isoform X1 [K00920; EC 2.7.1.149]
  ITGAE (125086957): integrin alpha-E-like isoform X1 [K06524]
  ACTG1 (125087003): actin, cytoplasmic 2 [K05692]
  GNA13 (125087041): guanine nucleotide-binding protein subunit alpha-13 [K04639]
  ITGB4 (125087146): integrin beta-4 isoform X1 [K06525]
  PFN1 (125087165): profilin-1 [K05759]
  GIT1 (125087187): ARF GTPase-activating protein GIT1 isoform X1 [K05737]
  ITGB3 (125087241): integrin beta-3 [K06493]
  CRK (125087250): C-crk adapter molecule crk [K04438]
  MYH10 (125087466): myosin-10 isoform X1 [K10352]
  FGF22 (125087595): uncharacterized protein LOC125087595 isoform X1 [K04358]
  ITGA3 (125087601): integrin alpha-3 [K06482]
  SSH2 (125087639): protein phosphatase Slingshot homolog 2 isoform X1 [K05766; EC 3.1.3.16, 3.1.3.48]
  125087769: actin-related protein 2/3 complex subunit 2-like [K05758]
  ITGA2B (125088045): integrin alpha-IIb-like [K06476]
  RRAS (125088514): Ras-related protein R-Ras [K07829]
  ARHGAP35 (125088515): rho GTPase-activating protein 35 [K05732]
  APC2 (125088522): adenomatous polyposis coli protein 2-like isoform X1 [K02085]
  MYLK3 (125088621): myosin light chain kinase 3-like isoform X1 [K00907; EC 2.7.11.18]
  ACTN4 (125088625): alpha-actinin-4 isoform X1 [K05699]
  ARHGEF1 (125088803): rho guanine nucleotide exchange factor 1 isoform X1 [K12330]
  FGF21 (125088958): fibroblast growth factor 21-like [K22429]
  125089149: actin-related protein 2/3 complex subunit 3-like [K05756]
  PPP1R12C (125089161): protein phosphatase 1 regulatory subunit 12C isoform X1 [K17457]
  PAK4 (125089258): serine/threonine-protein kinase PAK 4 [K05734; EC 2.7.11.1]
  BCAR1 (125089499): breast cancer anti-estrogen resistance 1 [K05726]
  AKT2 (125089561): RAC-beta serine/threonine-protein kinase isoform X1 [K04456; EC 2.7.11.1]
  MYH14 (125089999): myosin-14 isoform X1 [K10352]
  MAPK3 (125090203): mitogen-activated protein kinase 3 [K04371; EC 2.7.11.24]
  ARPC1B (125090250): actin-related protein 2/3 complex subunit 1B [K05757]
  ARPC1A (125090251): actin-related protein 2/3 complex subunit 1A [K05757]
  GNA12 (125090604): guanine nucleotide-binding protein subunit alpha-12 [K04346]
  ACTB (125090635): actin, cytoplasmic 1 [K05692]
  ITGAX (125090666): integrin alpha-X-like isoform X1 [K06462]
  125090667: integrin alpha-D-like isoform X1 [K06594]
  125090668: LOW QUALITY PROTEIN: integrin alpha-D-like [K06594]
  PDGFA (125090848): platelet-derived growth factor subunit A isoform X1 [K04359]
  ITGAL (125090875): integrin alpha-L-like isoform X1 [K05718]
  RAC1 (125090900): ras-related C3 botulinum toxin substrate 1 [K04392]
  ITGAM (125091026): integrin alpha-M-like isoform X1 [K06461]
  LIMK1 (125091056): LIM domain kinase 1 isoform X1 [K05743; EC 2.7.11.1]
  MYL11 (125091061): myosin regulatory light chain 2, skeletal muscle isoform type 2 [K12758]
  MYL10 (125091179): myosin regulatory light chain 10 isoform X1 [K12756]
  MYH11 (125091184): myosin-11 isoform X1 [K10352]
  FGD1 (125091265): FYVE, RhoGEF and PH domain containing 1 [K05720]
  ARAF (125091395): serine/threonine-protein kinase A-Raf [K08845; EC 2.7.11.1]
  TMSB4X (125091678): thymosin beta-4 [K05764]
  ARHGEF6 (125091703): rho guanine nucleotide exchange factor 6 isoform X1 [K05729]
  125091865: actin-related protein 2/3 complex subunit 3 [K05756]
  PAK3 (125091909): serine/threonine-protein kinase PAK 3 isoform X1 [K05733; EC 2.7.11.1]
  FGF16 (125092033): fibroblast growth factor 16 [K04358]
  125092617: thymosin beta-4 [K05764]
  FGFR1 (125092758): fibroblast growth factor receptor 1 isoform X1 [K04362; EC 2.7.10.1]
  125092774: thymosin beta-4-like [K05764]
  FGF17 (125092847): fibroblast growth factor 17 [K04358]
  125092924: actin, cytoplasmic 2-like [K05692]
  PDGFC (125093106): platelet derived growth factor C/D [K05450]
  EGF (125093282): epidermal growth factor [K04357]
  ITGB2 (125093301): integrin beta-2-like isoform X1 [K06464]
  FGF2 (125093355): fibroblast growth factor 2 [K18497]
  FGFR3 (125093458): fibroblast growth factor receptor 3 isoform X1 [K05094; EC 2.7.10.1]
  125093566: actin, cytoplasmic 2-like [K05692]
  PDGFRA (125093724): platelet-derived growth factor receptor alpha [K04363; EC 2.7.10.1]
  125093806: myosin regulatory light polypeptide 9 [K12757]
  FGF5 (125093906): fibroblast growth factor 5 isoform X1 [K04358]
  MYL5 (125094143): myosin light chain 5 [K12753]
  FGF20 (125094273): fibroblast growth factor 20 [K04358]
  RGCC (125094648): regulator of cell cycle RGCC [K26108]
  DIAPH3 (125094672): protein diaphanous homolog 3 isoform X1 [K05745]
  125094750: cell division control protein 42 homolog [K04393]
  ARHGEF7 (125094842): rho guanine nucleotide exchange factor 7 isoform X1 [K13710]
  125094948: LOW QUALITY PROTEIN: integrin alpha-V-like [K06487]
  ABI2 (125095022): abl interactor 2 [K05751]
  PIKFYVE (125095043): 1-phosphatidylinositol 3-phosphate 5-kinase isoform X1 [K00921; EC 2.7.1.150]
  FN1 (125095065): fibronectin isoform X1 [K05717]
  ARPC2 (125095082): actin-related protein 2/3 complex subunit 2 [K05758]
  TIAM1 (125095150): T-lymphoma invasion and metastasis-inducing protein 1 [K05731]
  ITGB6 (125095459): integrin beta-6 isoform X1 [K06589]
  ITGA6 (125095729): integrin alpha-6 isoform X1 [K06485]
  ITGA4 (125095810): integrin alpha-4 [K06483]
  NCKAP1 (125095835): NCK-associated protein 1 [K05750]
  125095857: integrin alpha-V [K06487]
  ACTR3 (125095958): actin-related protein 3 [K18584]
  CXCR4 (125096040): C-X-C chemokine receptor type 4 [K04189]
  FGF9 (125096172): fibroblast growth factor 9 [K04358]
  SPATA13 (125096193): uncharacterized protein LOC125096193 isoform X1 [K05769]
  125096712: chromosome 3 open reading frame 10 [K05752]
  CYRIB (125096790): CYFIP-related Rac1 interactor [K27976]
  PIK3CD (125096824): phosphatidylinositol 4,5-bisphosphate 3-kinase catalytic subunit delta isoform isoform X1 [K00922; EC 2.7.1.153]
  VAV3 (125097010): guanine nucleotide exchange factor VAV [K05730]
  ITGA10 (125097111): integrin alpha 10 [K06586]
  WASF2 (125097205): wiskott-Aldrich syndrome protein family member 2 [K05748]
  MOS (125097283): proto-oncogene serine/threonine-protein kinase mos-like [K04367; EC 2.7.11.1]
  PIP5K1A (125097437): phosphatidylinositol 4-phosphate 5-kinase type-1 alpha isoform X1 [K00889; EC 2.7.1.68]
  PTK2 (125097541): focal adhesion kinase 1 isoform X1 [K05725; EC 2.7.10.2]
  PIK3R3 (125097558): phosphatidylinositol 3-kinase regulatory subunit gamma [K02649]
  CDC42 (125097697): cell division control protein 42 homolog isoform X1 [K04393]
  NRAS (125098043): GTPase NRas [K07828]
  SLC9A1 (125098221): sodium/hydrogen exchanger 1 [K05742]
  GNG12 (125098222): guanine nucleotide-binding protein G(I)/G(S)/G(O) subunit gamma-12-like [K04347]
  PFN2 (125098683): profilin-2 isoform X1 [K05759]
  125099025: thymosin beta-4 [K05764]
  125099060: thymosin beta-4 [K05764]
  C8B (125099065): complement component 8 subunit beta [K03998]
  C8A (125099083): complement component 8 subunit alpha [K03997]
  ITGA1 (125099644): LOW QUALITY PROTEIN: integrin alpha-1-like [K06480]
  PIK3R1 (125099801): phosphatidylinositol 3-kinase regulatory subunit alpha isoform X1 [K02649]
  CYFIP2 (125099808): cytoplasmic FMR1-interacting protein 2 [K05749]
  IQGAP2 (125099950): ras GTPase-activating-like protein IQGAP2 isoform X1 [K05767]
  C7 (125100097): complement component 7 [K03996]
  ITGA2 (125100104): integrin alpha-2 [K06481]
  PDGFRB (125100170): platelet-derived growth factor receptor beta isoform X1 [K05089; EC 2.7.10.1]
  125100232: guanine nucleotide-binding protein G(I)/G(S)/G(O) subunit gamma-12 [K04347]
  DIAPH1 (125100253): protein diaphanous homolog 1 isoform X1 [K05740]
  FGF1 (125100276): fibroblast growth factor 1 isoform X1 [K18496]
  APC (125100483): adenomatous polyposis coli protein isoform X1 [K02085]
  F2R (125100525): coagulation factor II (thrombin) receptor [K03914]
  125100573: thymosin beta-4-like [K05764]
  PIK3CA (125100627): phosphatidylinositol 4,5-bisphosphate 3-kinase catalytic subunit alpha isoform [K00922; EC 2.7.1.153]
  FGFR4 (125100667): fibroblast growth factor receptor 4 isoform X1 [K05095; EC 2.7.10.1]
  C6 (125100733): complement component 6 [K03995]
  C9 (125100734): complement component 9 [K04000]
  125100740: actin-related protein 2/3 complex subunit 1A [K05757]
  FGF10 (125100815): fibroblast growth factor 10 [K04358]
  125100881: actin-related protein 2/3 complex subunit 1A-like [K05757]
  FGF18 (125100891): fibroblast growth factor 18 isoform X1 [K04358]
  PFN3 (125101000): profilin-3 [K05759]
  125101158: ras-related C3 botulinum toxin substrate 1-like [K04392]
  125101659: profilin-1-like [K05759]
  KNG1 (125101886): kininogen-2-like isoform X1 [K03898]
  125102224: serine/threonine-protein kinase PAK 2 isoform X1 [K04410; EC 2.7.11.1]
  EZR (125102274): ezrin isoform X1 [K08007]
  WASF1 (125102283): wiskott-Aldrich syndrome protein family member 1 isoform X1 [K05753]
  PAK2 (125102630): LOW QUALITY PROTEIN: serine/threonine-protein kinase PAK 2-like [K04410; EC 2.7.11.1]
  125102718: guanine nucleotide-binding protein G(I)/G(S)/G(O) subunit gamma-12-like [K04347]
  125102727: actin, cytoplasmic 2-like [K05692]
  MYLK4 (125103043): myosin light chain kinase family member 4 isoform X1 [K00907; EC 2.7.11.18]
  ITGB5 (125103094): integrin beta-5 isoform X1 [K06588]
  125103129: LOW QUALITY PROTEIN: actin-related protein 3-like [K18584]
  MYLK (125103257): myosin light chain kinase, smooth muscle isoform X1 [K00907; EC 2.7.11.18]
  CYFIP1 (125103670): cytoplasmic FMR1-interacting protein 1 isoform X1 [K05749]
  IQGAP1 (125103843): ras GTPase-activating-like protein IQGAP1 [K16848]
  PIK3CB (125103868): phosphatidylinositol 4,5-bisphosphate 3-kinase catalytic subunit beta isoform [K00922; EC 2.7.1.153]
  MRAS (125103936): Ras-related protein M-Ras [K07831]
  SOS2 (125104149): son of sevenless [K03099]
  AKT1 (125104283): RAC-alpha serine/threonine-protein kinase [K04456; EC 2.7.11.1]
  ACTN1 (125104302): alpha-actinin-1 isoform X1 [K05699]
  CFL2 (125104580): cofilin-2 [K05765]
  125105009: thymosin beta-4-like [K05764]
  CHRM5 (125105102): muscarinic acetylcholine receptor M5 [K04133]
  ITGA11 (125105223): integrin alpha 11 [K06587]
  FGF7 (125105389): fibroblast growth factor 7 isoform X1 [K04358]
  PAK6 (125105423): serine/threonine-protein kinase PAK 6 [K05735; EC 2.7.11.1]
  MAP2K1 (125105594): dual specificity mitogen-activated protein kinase kinase 1 isoform X1 [K04368; EC 2.7.12.2]
  125105596: LOW QUALITY PROTEIN: actin-related protein 3B-like [K18584]
  BDKRB2 (125105616): bradykinin receptor B2 [K03916]
  BDKRB1 (125105617): bradykinin receptor B1 [K03915]
  LPAR5 (125106109): lysophosphatidic acid receptor 5 [K08390]
  PPP1R12A (125106141): LOW QUALITY PROTEIN: protein phosphatase 1 regulatory subunit 12A-like [K06270]
  PIP4K2C (125106164): phosphatidylinositol 5-phosphate 4-kinase type-2 gamma [K00920; EC 2.7.1.149]
  KRAS (125106241): GTPase KRas isoform X1 [K07827]
  PIP4K2A (125106483): phosphatidylinositol 5-phosphate 4-kinase type-2 alpha [K00920; EC 2.7.1.149]
  ITGB1 (125106516): integrin beta-1 isoform X1 [K05719]
  ITGA9 (125106522): integrin alpha 9 [K06585]
  ITGA5 (125106595): integrin alpha-5 [K06484]
  MYH9 (125106648): LOW QUALITY PROTEIN: myosin-9-like [K10352]
  125106706: thymosin beta-4-like [K05764]
  ITGA7 (125106761): integrin alpha-7 isoform X1 [K06583]
  NCKAP1L (125107059): NCK-associated protein 1 [K05750]
  PDGFB (125107099): platelet-derived growth factor subunit B isoform X1 [K17386]
  RAC2 (125107249): Ras-related C3 botulinum toxin substrate 2 [K07860]
  ITGA8 (125107407): integrin alpha 8 [K06584]
  ITGB7 (125107565): integrin beta-7 isoform X1 [K06590]
  FGF6 (125107865): fibroblast growth factor 6 [K04358]
  FGF23 (125107879): fibroblast growth factor 23-like [K22428]
  125107993: cell division control protein 42 homolog [K04393]
  ROCK2 (125108362): rho-associated protein kinase 2 isoform X1 [K17388; EC 2.7.11.39]
  RAF1 (125108469): RAF proto-oncogene serine/threonine-protein kinase isoform X1 [K04366; EC 2.7.11.1]
  MYL9 (125108508): myosin regulatory light polypeptide 9 [K12755]
  PFN4 (125108630): profilin-4 [K05759]
  ACTR2 (125108728): actin-related protein 2 isoform X1 [K17260]
  BRK1 (125108737): chromosome 3 open reading frame 10 [K05752]
  SRC (125108930): proto-oncogene tyrosine-protein kinase Src isoform X1 [K05704; EC 2.7.10.2]
  ARPC4 (125109009): actin-related protein 2/3 complex subunit 4 [K05755]
  CYRIA (125109101): CYFIP-related Rac1 interactor [K27976]
  PPP1CB (125109268): serine/threonine-protein phosphatase PP1-beta catalytic subunit [K06269; EC 3.1.3.16]
  MYLK2 (125109534): myosin light chain kinase 2, skeletal/cardiac muscle-like [K00907; EC 2.7.11.18]
  SOS1 (125109653): son of sevenless [K03099]
  PAK5 (125109723): serine/threonine-protein kinase PAK 5 [K05736; EC 2.7.11.1]
  SSH3 (125110340): protein phosphatase Slingshot homolog 3-like isoform X1 [K05766; EC 3.1.3.16, 3.1.3.48]

[Compounds on the reference map, across all species]
1-Acyl-sn-glycerol 3-phosphate; Acetylcholine; 1-Phosphatidyl-D-myo-inositol 4,5-bisphosphate; Phosphatidylinositol-3,4,5-trisphosphate; 1-Phosphatidyl-1D-myo-inositol 3,4-bisphosphate

Name of this pathway: Regulation of actin cytoskeleton - Lutra lutra (Eurasian river otter)
KEGG pathway llv04810
Class: Cellular Processes > Cell motility

[Related pathways]
  MAPK signaling pathway; Focal adhesion; Adherens junction
